Proline degradation

Organism: Lolium perenne
Source: Plant Reactome R-LPR-1119337; GO: L-proline catabolic process (GO:0006562)

Inferred computationally, by protein orthology, from the curated rice pathway; names of forms and residue numbers follow that pathway's proteins.

Part of: Amino acid catabolism

Steps in order:

(1) Proline dehydrogenase
Equation: FAD + L-Pro -> FADH2 + 1PYR-5COOH
Compartment: mitochondrial matrix
Enzyme or catalyst: LOC127308563, proline dehydrogenase activity (EC 1.5.5.2)
Where:
  L-Pro = L-proline zwitterion
  1PYR-5COOH = (S)-1-pyrroline-5-carboxylate
Next: step 2

(2) 1-pyrroline-5-carboxylate dehydrogenase
Equation: H2O + 1PYR-5COOH [mitochondrial matrix] + NAD+ [mitochondrial matrix] -> NADH [mitochondrial matrix] + L-Glu [mitochondrial matrix]
Enzyme or catalyst: Aldehyde dehydrogenase [mitochondrial matrix], L-glutamate gamma-semialdehyde dehydrogenase (NAD+) activity (EC 1.2.1.88)
Where:
  L-Glu = L-glutamate(1-)
  Aldehyde dehydrogenase = any of LOC127317280, KYUSg_chr6.9898, KYUSg_chr6.25523

Members (4): KYUSg_chr6.25523, KYUSg_chr6.9898, LOC127308563, LOC127317280